One subsystem of EMBL GEMs Marivita geojedonensis DPG 138, a genome-scale metabolic model of Marivita geojedonensis DPG 138: 5 reactions and 10 genes.
The model file names no subsystems; reactions are grouped by the subsystem or pathway that their identifiers have in BiGG, VMH, KEGG or MetaCyc, so a group may be only a fragment of its pathway.

1. Glycerol-3-phosphate dehydrogenase (FAD), EC 1.1.99.5
   FAD + Glycerol 3-phosphate -> Dihydroxyacetone phosphate + FADH2  (cytosol)
   Genes: WP_085635699.1

2. Gamma-hydroxybutyrate dehydrogenase (NADPH), EC 1.1.1.-, 1.1.1.
   H+ + NADPH + Succinic semialdehyde <-> Gamma-hydroxybutyrate + NADP+  (cytosol)
   Genes: WP_085640475.1

3. Inositol 2-dehydrogenase, EC 1.1.1.18
   Myo-Inositol + NAD+ -> H+ + NADH + 2-Inosose  (cytosol)
   Genes: WP_085635577.1 or WP_085637708.1 or WP_085637948.1

4. 3-oxoacid CoA-transferase (Succinyl-CoA: acetoacetate), EC 2.8.3.5
   Acetoacetate + Succinyl-CoA -> Acetoacetyl-CoA + Succinate  (cytosol)
   Genes: WP_085635338.1 or WP_085636018.1 or WP_085636019.1 or (WP_085635338.1 and WP_085635339.1) or (WP_085636018.1 and WP_085636019.1)

5. Pyruvate,phosphate dikinase., EC 2.7.9.1
   ATP + Phosphate + Pyruvate -> AMP + H+ + Phosphoenolpyruvate + Diphosphate  (cytosol)
   Genes: WP_085636388.1

Genes: WP_085635699.1, WP_085640475.1, WP_085635577.1, WP_085637708.1, WP_085637948.1, WP_085635338.1, WP_085636018.1, WP_085636019.1, WP_085635339.1, WP_085636388.1

Subsystem: Central Metabolism